superoxide radicals degradation

Organism: Zea mays CML333
Source: MaizeGDB_E2P2_CML333 E2P2 pathway table (computationally predicted pathway/genome database)

Reactions in order:
1. 2 superoxide + 2 H+ => hydrogen peroxide + dioxygen (EC 1.15.1.1; SUPEROX-DISMUT-RXN; location: periplasm (sensu Gram-negative Bacteria), cytosol)
   enzyme: superoxide dismutase, encoded by Zm00026ab009000, Zm00026ab017020, Zm00026ab024770, Zm00026ab038410, Zm00026ab133470, Zm00026ab140620, Zm00026ab241800, Zm00026ab273530, Zm00026ab288140, Zm00026ab333310, Zm00026ab350380, Zm00026ab380280, Zm00026ab381950, Zm00026ab396930, Zm00026ab414610, Zm00026ab416930, Zm00026ab423350
2. 2 hydrogen peroxide => 2 H2O + dioxygen (EC 1.11.1.6, 1.11.1.21; CATAL-RXN; location: periplasm (sensu Gram-negative Bacteria), cytosol)
   no enzyme is linked to this step in the database

Genes (17): Zm00026ab009000, Zm00026ab017020, Zm00026ab024770, Zm00026ab038410, Zm00026ab133470, Zm00026ab140620, Zm00026ab241800, Zm00026ab273530, Zm00026ab288140, Zm00026ab333310, Zm00026ab350380, Zm00026ab380280, Zm00026ab381950, Zm00026ab396930, Zm00026ab414610, Zm00026ab416930, Zm00026ab423350

Identifier: DETOX1-PWY
Synonyms: removal of superoxide radicals
Pathway class: Reactive Oxygen Species Degradation
Part of: reactive oxygen species degradation
Evidence in the reference record: experimental

Summary (from the reference record of this pathway):
General background: All organisms living in an aerobic environment are exposed to reactive oxygen species (ROS) that are formed through metabolic processes and various environmental stresses such as drought, air pollutants, UV light and high light intensities, chilling temperatures and external chemicals [PMID 11997379]. ROS such as superoxide- and hydroxyl radicals as well as hydrogen peroxide can cause significant damage to cell organelles accommodating vital metabolic processes such as photosynthesis and respiration. Plants have developed a defense system to face oxidative stress and scavenge oxidative radicals in form of enzymes that can detoxify ROS, such as superoxide dismutase (SOD) and catalase (CAT) (this pathway). Active oxygen species are produced during the beta-oxidation of fatty acids or as a result of photorespiration [PMID 8819328]. Arabidopsis thaliana, a member of the mustard family (oilseed plants) stores energy reserves preliminary as lipids that undergo β-oxidation during germination. As a result of that metabolic process H2O2 is produced which is detoxified by catalase. Superoxide radicals are by-products of any electron chain operating in plant cells which are disposed by superoxide dismutase. As a result ROS can be found in any compartment of the cell and plants have developed small gene families encoding for SOD and CAT that are operating in the various cell compartments [PMID 9765550] [PMID 9214587]. About the pathway: SOD's represent the first line of defense against ROS converting superoxide radicals to hydrogen peroxide and water. SOD's are differentiated with regard to their metal cofactor. There are iron-dependent, manganese-dependent and copper/zinc-dependent SOD's found in plants which differ not only by their metal cofactor but also by their subcellular location. FeSOD's are located in chloroplasts and are regarded as the most ancient SOD group. MnSOD's are found in the mitochondrion and the peroxisome and are structurally very similar to FeSOD's. The last group, the Cu-ZnSOD's operates in chloroplasts, the cytosol and even extracellular space. They are structurally very different from the other two SOD groups because of the different electrical properties of copper in comparison to iron or manganese that caused a major structural change of the protein [PMID 11997379]. To date seven SOD's have been identified Arabidopsis, three of them iron-dependent, three having copper as metal cofactor and one manganese-dependent SOD [PMID 1731963] [PMID 2263641] [PMID 9765550]. It has been demonstrated that a copper-chaperone (AtCCS, At1g12520) is crucial for the activation of all three Cu/Zn-dependent SOD's in Arabdiopsis. The SOD holoenzyme usually constitutes either a homodimer or a homotetramer. However, the exact composition of the SOD's in Arabidopsis is currently not known and remains to be verified (here displayed as polypeptides). Catalase is second in the defense line against active oxygen converting hydrogen peroxide into water and oxygen. Three genes encoding subunits of catalase and at least 6 catalase isoenzymes have been identified in Arabidopsis so far [PMID 12232134] [PMID 9214587] [PMID 8819328] [PMID 8668130]. Besides their implication in detoxifying ROS, catalase is thought to play a role in the signal transduction pathway in plants leading to the development of SAR (systemic aquired resistance) [PMID 7953568]. The functional protein of catalase is a tetramer but the question whether it exists as homo- or heterotetramer of the corresponding subunits remains to be investigated.
